Amino acid metabolism > biosynthesis > shikimate family > shikimate pathway > shikimate kinase
Trochodendron aralioides, MapMan bin assignment (PLAZA 5.0)

Identifier: 4.1.5.1.4
Parent bin: Amino acid metabolism > biosynthesis > shikimate family > shikimate pathway

Genes assigned to this bin (2):
- TAR381G1363
- TAR371G0803
